Glycerol degradation via glycerol kinase pathway in Pelecanoides urinatrix

Class: Polyol metabolism. Proteins placed by automatic annotation (unreviewed entries).

Other members. Genes: Gk_0 (PELURI_R14880, A0A7L3C6P5), Gk_1 (PELURI_R09750, A0A7L3C8Q0)
